# Gdf1
Organism: Mus musculus (translated from human by orthology)
Evidence: text mining, prediction, high-throughput screens or automatic expansion of pathway diagrams; not curated as such by hand
Identifier: P20863
Protein name: Embryonic growth/differentiation factor 1

Text-mined or predicted regulation:
1. Transcription factors without a cited paper, each regulates transcription of Gdf1: Ctcf, E2f1, Egr1, Esr1, Hnf4a [PAZAR, DoRothEA confidence D]